# Amino acid metabolism > biosynthesis > glutamate family > glutamate-derived amino acids > ornithine > N-acetylglutamate synthase

Organism: Galdieria sulphuraria
Source: MapMan bin assignment (Mercator4 X4, Ensembl Plants 39)

Genes assigned to this bin (1):
- Gasu_05770 (amino-acid N-acetyltransferase)

Identifier: 4.1.1.1.1.1
Parent bin: Amino acid metabolism > biosynthesis > glutamate family > glutamate-derived amino acids > ornithine
